# Bacterial secretion system - Rickettsia rickettsii Iowa
KEGG pathway rrj03070
Organism: Rickettsia rickettsii Iowa (Prokaryotes > Bacteria > Alphaproteobacteria > Rickettsia)
Projected from a reference pathway through KEGG orthologs, so not all of it need apply to this organism.
Class: Environmental Information Processing > Membrane transport

Genes
RrIowa_0370: type I secretion outer membrane protein [K12340]
secD (RrIowa_1064): protein translocase subunit [K03072]
secF (RrIowa_0194): protein translocase subunit [K03074]
secE (RrIowa_0217): protein translocase subunit [K03073]
secG (RrIowa_0141): protein translocase subunit [K03075]
secY.2 (RrIowa_1177): protein translocase subunit [K03076]
yajC (RrIowa_1063): protein translocase subunit [K03210]
yidC (RrIowa_0098): 60 kDa inner membrane protein [K03217]
secA (RrIowa_1045): protein translocase subunit [K03070; EC 7.4.2.8]
ftsY (RrIowa_1410): cell division protein [K03110]
secB (RrIowa_0130): protein translocase subunit [K03071]
RrIowa_0263: signal recognition particle, subunit FFH/SRP54 [K03106; EC 3.6.5.4]
tatA (RrIowa_1367): Sec-independent protein translocase protein [K03116]
tatC (RrIowa_1424): Sec-independent protein translocase protein [K03118]
virB3 (RrIowa_0177): channel protein [K03198]
virB9.1 (RrIowa_0463): channel protein [K03204]
virB9.2 (RrIowa_0467): channel protein [K03204]
virB6.1 (RrIowa_0179): channel protein [K03201]
virB6.2 (RrIowa_0180): channel protein [K03201]
virB6.3 (RrIowa_0181): channel protein [K03201]
virB6.4 (RrIowa_0182): channel protein [K03201]
virB6.5 (RrIowa_0183): channel protein [K03201]
virB8.1 (RrIowa_0464): channel protein [K03203]
virB8.2 (RrIowa_0466): channel protein [K03203]
virB10 (RrIowa_0468): channel protein [K03195]
virB4.1 (RrIowa_0178): VirB4 ATPase [K03199; EC 7.4.2.8]
virB4.2 (RrIowa_1427): VirB4 ATPase [K03199; EC 7.4.2.8]
virB11 (RrIowa_0469): virB11 ATPase [K03196; EC 7.4.2.8]
virD4 (RrIowa_0470): protein virD4 [K03205; EC 7.4.2.8]
